One subsystem of EMBL GEMs Cellvibrio mixtus subsp mixtus J3 8, a genome-scale metabolic model of Cellvibrio mixtus subsp mixtus J3 8: 101 reactions and 46 genes.
The model file names no subsystems; reactions are grouped by the subsystem or pathway that their identifiers have in BiGG, VMH, KEGG or MetaCyc, so a group may be only a fragment of its pathway.

1. 3-oxoacyl-[acyl-carrier-protein] reductase (n-C4:0), EC 1.1.1.100
   Acetoacetyl-ACP + H+ + NADPH <=> (3R)-3-Hydroxyacyl-[acyl-carrier protein] + NADP+  (cytosol)
   Genes: WP_039914043.1 or WP_039917984.1 or WP_039918679.1 or WP_052417739.1 or WP_084128648.1

2. 3-hydroxyacyl-[acyl-carrier-protein] dehydratase (n-C4:0), EC 4.2.1.58
   (3R)-3-Hydroxyacyl-[acyl-carrier protein] => But-2-enoyl-[acyl-carrier protein] + H2O  (cytosol)
   Genes: WP_039911929.1 or WP_039912623.1

3. Enoyl-[acyl-carrier-protein] reductase (NADPH) (n-C4:0), EC 2.3.1.86
   But-2-enoyl-[acyl-carrier protein] + H+ + NADPH => Butyryl-ACP (n-C4:0ACP) + NADP+  (cytosol)

4. 3-oxoacyl-[acyl-carrier-protein] synthase (n-C6:0), EC 2.3.1.86
   Butyryl-ACP (n-C4:0ACP) + H+ + Malonyl-[acyl-carrier protein] => 3-Oxohexanoyl-[acyl-carrier protein] + Acyl carrier protein + CO2  (cytosol)
   Genes: WP_039911818.1 or WP_039912490.1 or WP_039912622.1 or WP_039916265.1 or WP_052417372.1 or WP_052417528.1

5. 3-oxoacyl-[acyl-carrier-protein] reductase (n-C6:0), EC 2.3.1.86
   3-Oxohexanoyl-[acyl-carrier protein] + H+ + NADPH <=> (R)-3-Hydroxyhexanoyl-[acyl-carrier protein] + NADP+  (cytosol)
   Genes: WP_039914043.1 or WP_039917984.1 or WP_039918679.1 or WP_052417739.1 or WP_084128648.1

6. 3-hydroxyacyl-[acyl-carrier-protein] dehydratase (n-C6:0), EC 4.2.1.59
   (R)-3-Hydroxyhexanoyl-[acyl-carrier protein] => H2O + Trans-Hex-2-enoyl-[acyl-carrier protein]  (cytosol)
   Genes: WP_039911929.1 or WP_039912623.1

7. Enoyl-[acyl-carrier-protein] reductase (NADH) (n-C6:0), EC 2.3.1.-
   H+ + NADH + Trans-Hex-2-enoyl-[acyl-carrier protein] => Hexanoyl-ACP (n-C6:0ACP) + NAD+  (cytosol)

8. 3-oxoacyl-[acyl-carrier-protein] synthase (n-C8:0), EC 2.3.1.86
   H+ + Hexanoyl-ACP (n-C6:0ACP) + Malonyl-[acyl-carrier protein] => 3-Oxooctanoyl-[acyl-carrier protein] + Acyl carrier protein + CO2  (cytosol)
   Genes: WP_039911818.1 or WP_039912490.1 or WP_039912622.1 or WP_039916265.1 or WP_052417372.1 or WP_052417528.1

9. 3-oxoacyl-[acyl-carrier-protein] reductase (n-C8:0), EC 2.3.1.86
   3-Oxooctanoyl-[acyl-carrier protein] + H+ + NADPH <=> (R)-3-Hydroxyoctanoyl-[acyl-carrier protein] + NADP+  (cytosol)
   Genes: WP_039914043.1 or WP_039917984.1 or WP_039918679.1 or WP_052417739.1 or WP_084128648.1

10. 3-hydroxyacyl-[acyl-carrier-protein] dehydratase (n-C8:0), EC 4.2.1.59
   (R)-3-Hydroxyoctanoyl-[acyl-carrier protein] => H2O + Trans-Oct-2-enoyl-[acyl-carrier protein]  (cytosol)
   Genes: WP_039911929.1 or WP_039912623.1

11. Enoyl-[acyl-carrier-protein] reductase (NADH) (n-C8:0), EC 2.3.1.-
   H+ + NADH + Trans-Oct-2-enoyl-[acyl-carrier protein] => NAD+ + Octanoyl-ACP (n-C8:0ACP)  (cytosol)

12. 3-oxoacyl-[acyl-carrier-protein] synthase (n-C10:0), EC 2.3.1.86
   H+ + Malonyl-[acyl-carrier protein] + Octanoyl-ACP (n-C8:0ACP) => 3-Oxodecanoyl-[acyl-carrier protein] + Acyl carrier protein + CO2  (cytosol)
   Genes: WP_039911818.1 or WP_039912490.1 or WP_039912622.1 or WP_039916265.1 or WP_052417372.1 or WP_052417528.1

13. 3-oxoacyl-[acyl-carrier-protein] reductase (n-C10:0), EC 2.3.1.86
   3-Oxodecanoyl-[acyl-carrier protein] + H+ + NADPH <=> (R)-3-Hydroxydecanoyl-[acyl-carrier protein] + NADP+  (cytosol)
   Genes: WP_039914043.1 or WP_039917984.1 or WP_039918679.1 or WP_052417739.1 or WP_084128648.1

14. 3-hydroxyacyl-[acyl-carrier-protein] dehydratase (n-C10:0), EC 4.2.1.59
   (R)-3-Hydroxydecanoyl-[acyl-carrier protein] => H2O + Trans-Dec-2-enoyl-[acyl-carrier protein]  (cytosol)
   Genes: WP_039911929.1 or WP_039912623.1

15. Trans-2-decenoyl-ACP isomerase
   Trans-Dec-2-enoyl-[acyl-carrier protein] <=> Cis-dec-3-enoyl-[acyl-carrier protein] (n-C10:1)  (cytosol)
   Genes: WP_039912623.1

16. 3-oxoacyl-[acyl-carrier-protein] synthase (n-C12:1), EC 2.3.1.41
   Cis-dec-3-enoyl-[acyl-carrier protein] (n-C10:1) + H+ + Malonyl-[acyl-carrier protein] => 3-oxo-cis-dodec-5-enoyl-[acyl-carrier protein] + Acyl carrier protein + CO2  (cytosol)
   Genes: WP_039911818.1 or WP_039912490.1 or WP_039912622.1 or WP_039916265.1 or WP_052417528.1

17. 3-oxoacyl-[acyl-carrier-protein] reductase (n-C12:1), EC 1.1.1.100
   3-oxo-cis-dodec-5-enoyl-[acyl-carrier protein] + H+ + NADPH => (R)-3-hydroxy-cis-dodec-5-enoyl-[acyl-carrier protein] + NADP+  (cytosol)
   Genes: WP_039914043.1 or WP_039917984.1 or WP_039918679.1 or WP_052417739.1 or WP_084128648.1

18. 3-hydroxyacyl-[acyl-carrier-protein] dehydratase (n-C12:1), EC 4.2.1.61
   (R)-3-hydroxy-cis-dodec-5-enoyl-[acyl-carrier protein] => H2O + Trans-3-cis-5-dodecenoyl-[acyl-carrier protein]  (cytosol)
   Genes: WP_039911929.1 or WP_039912623.1

19. Enoyl-[acyl-carrier-protein] reductase (NADH) (n-C12:1), EC 1.3.1.9
   H+ + NADH + Trans-3-cis-5-dodecenoyl-[acyl-carrier protein] => Cis-dodec-5-enoyl-[acyl-carrier protein] (n-C12:1) + NAD+  (cytosol)

20. 3-oxoacyl-[acyl-carrier-protein] synthase (n-C14:1), EC 2.3.1.41
   Cis-dodec-5-enoyl-[acyl-carrier protein] (n-C12:1) + H+ + Malonyl-[acyl-carrier protein] => 3-oxo-cis-myristol-7-eoyl-[acyl-carrier protein] + Acyl carrier protein + CO2  (cytosol)
   Genes: WP_039911818.1 or WP_039912490.1 or WP_039912622.1 or WP_039916265.1 or WP_052417528.1

21. 3-oxoacyl-[acyl-carrier-protein] reductase (n-C14:1), EC 1.1.1.100
   3-oxo-cis-myristol-7-eoyl-[acyl-carrier protein] + H+ + NADPH => (R)-3-hydroxy-cis-myristol-7-eoyl-[acyl-carrier protein] + NADP+  (cytosol)
   Genes: WP_039914043.1 or WP_039917984.1 or WP_039918679.1 or WP_052417739.1 or WP_084128648.1

22. 3-hydroxyacyl-[acyl-carrier-protein] dehydratase (n-C14:1), EC 4.2.1.61
   (R)-3-hydroxy-cis-myristol-7-eoyl-[acyl-carrier protein] => H2O + Trans-3-cis-7-myristoleoyl-[acyl-carrier protein]  (cytosol)
   Genes: WP_039911929.1 or WP_039912623.1

23. Enoyl-[acyl-carrier-protein] reductase (NADH) (n-C14:1), EC 1.3.1.9
   H+ + NADH + Trans-3-cis-7-myristoleoyl-[acyl-carrier protein] => NAD+ + Cis-tetradec-7-enoyl-[acyl-carrier protein] (n-C14:1)  (cytosol)

24. 3-oxoacyl-[acyl-carrier-protein] synthase (n-C16:1), EC 2.3.1.41
   H+ + Malonyl-[acyl-carrier protein] + Cis-tetradec-7-enoyl-[acyl-carrier protein] (n-C14:1) => 3-oxo-cis-palm-9-eoyl-[acyl-carrier protein] + Acyl carrier protein + CO2  (cytosol)
   Genes: WP_039911818.1 or WP_039912490.1 or WP_039912622.1 or WP_039916265.1 or WP_052417528.1

25. 3-oxoacyl-[acyl-carrier-protein] reductase (n-C16:1), EC 1.1.1.100
   3-oxo-cis-palm-9-eoyl-[acyl-carrier protein] + H+ + NADPH => (R)-3-hydroxy-cis-palm-9-eoyl-[acyl-carrier protein] + NADP+  (cytosol)
   Genes: WP_039914043.1 or WP_039917984.1 or WP_039918679.1 or WP_052417739.1 or WP_084128648.1

26. 3-hydroxyacyl-[acyl-carrier-protein] dehydratase (n-C16:1), EC 4.2.1.61
   (R)-3-hydroxy-cis-palm-9-eoyl-[acyl-carrier protein] => H2O + Trans-3-cis-9-palmitoleoyl-[acyl-carrier protein]  (cytosol)
   Genes: WP_039911929.1 or WP_039912623.1

27. Enoyl-[acyl-carrier-protein] reductase (NADPH) (n-C16:1), EC 1.3.1.10
   H+ + NADPH + Trans-3-cis-9-palmitoleoyl-[acyl-carrier protein] => Cis-hexadec-9-enoyl-[acyl-carrier protein] (n-C16:1) + NADP+  (cytosol)

28. 3-oxoacyl-[acyl-carrier-protein] synthase (n-C18:1), EC 2.3.1.179
   H+ + Cis-hexadec-9-enoyl-[acyl-carrier protein] (n-C16:1) + Malonyl-[acyl-carrier protein] => 3-oxo-cis-vacc-11-enoyl-[acyl-carrier protein] + Acyl carrier protein + CO2  (cytosol)
   Genes: WP_039911818.1 or WP_039912490.1 or WP_039912622.1 or WP_039916265.1 or WP_052417372.1 or WP_052417528.1

29. 3-oxoacyl-[acyl-carrier-protein] reductase (n-C18:1), EC 1.1.1.100
   3-oxo-cis-vacc-11-enoyl-[acyl-carrier protein] + H+ + NADPH => (R)-3-hydroxy-cis-vacc-11-enoyl-[acyl-carrier protein] + NADP+  (cytosol)
   Genes: WP_039914043.1 or WP_039917984.1 or WP_039918679.1 or WP_052417739.1 or WP_084128648.1

30. 3-hydroxyacyl-[acyl-carrier-protein] dehydratase (n-C18:1), EC 4.2.1.61
   (R)-3-hydroxy-cis-vacc-11-enoyl-[acyl-carrier protein] => H2O + Trans-3-cis-11-vacceoyl-[acyl-carrier protein]  (cytosol)
   Genes: WP_039911929.1 or WP_039912623.1

31. Enoyl-[acyl-carrier-protein] reductase (NADPH) (n-C18:1), EC 1.3.1.10
   H+ + NADPH + Trans-3-cis-11-vacceoyl-[acyl-carrier protein] => NADP+ + Cis-octadec-11-enoyl-[acyl-carrier protein] (n-C18:1)  (cytosol)

32. Acyl-[acyl-carrier-protein] synthetase (n-C14:0), EC 6.2.1.20
   Acyl carrier protein + ATP + Tetradecanoate (n-C14:0) => AMP + Myristoyl-ACP (n-C14:0ACP) + Diphosphate  (cytosol)
   Genes: WP_039912740.1

33. 3-oxoacyl-[acyl-carrier-protein] synthase (n-C16:0), EC 2.3.1.86
   H+ + Malonyl-[acyl-carrier protein] + Myristoyl-ACP (n-C14:0ACP) => 3-Oxohexadecanoyl-[acyl-carrier protein] + Acyl carrier protein + CO2  (cytosol)
   Genes: WP_039911818.1 or WP_039912490.1 or WP_039912622.1 or WP_039916265.1 or WP_052417372.1 or WP_052417528.1

34. 3-oxoacyl-[acyl-carrier-protein] reductase (n-C16:0), EC 2.3.1.86
   3-Oxohexadecanoyl-[acyl-carrier protein] + H+ + NADPH <=> R-3-hydroxypalmitoyl-[acyl-carrier protein] + NADP+  (cytosol)
   Genes: WP_039914043.1 or WP_039917984.1 or WP_039918679.1 or WP_052417739.1 or WP_084128648.1

35. 3-hydroxyacyl-[acyl-carrier-protein] dehydratase (n-C16:0), EC 4.2.1.59
   R-3-hydroxypalmitoyl-[acyl-carrier protein] => H2O + Trans-Hexadec-2-enoyl-[acyl-carrier protein]  (cytosol)
   Genes: WP_039911929.1 or WP_039912623.1

36. Enoyl-[acyl-carrier-protein] reductase (NADH) (n-C16:0), EC 1.3.1.9
   H+ + NADH + Trans-Hexadec-2-enoyl-[acyl-carrier protein] => NAD+ + Palmitoyl-ACP (n-C16:0ACP)  (cytosol)

37. 3-oxoacyl-[acyl-carrier-protein] synthase (n-C18:0), EC 2.3.1.41
   H+ + Malonyl-[acyl-carrier protein] + Palmitoyl-ACP (n-C16:0ACP) => 3-Oxooctadecanoyl-[acyl-carrier protein] + Acyl carrier protein + CO2  (cytosol)
   Genes: WP_039911818.1 or WP_039912490.1 or WP_039912622.1 or WP_039916265.1 or WP_052417372.1 or WP_052417528.1

38. 3-oxoacyl-[acyl-carrier-protein] reductase (n-C18:0), EC 1.1.1.100
   3-Oxooctadecanoyl-[acyl-carrier protein] + H+ + NADPH <=> (R)-3-Hydroxyoctadecanoyl-[acyl-carrier protein] + NADP+  (cytosol)
   Genes: WP_039914043.1 or WP_039917984.1 or WP_039918679.1 or WP_052417739.1 or WP_084128648.1

39. 3-hydroxyacyl-[acyl-carrier-protein] dehydratase (n-C18:0), EC 4.2.1.61
   (R)-3-Hydroxyoctadecanoyl-[acyl-carrier protein] => H2O + Trans-octadec-2-enoyl-[acyl-carrier protein]  (cytosol)
   Genes: WP_039911929.1 or WP_039912623.1

40. Enoyl-[acyl-carrier-protein] reductase (NADH) (n-C18:0), EC 1.3.1.9
   H+ + NADH + Trans-octadec-2-enoyl-[acyl-carrier protein] => NAD+ + Octadecanoyl-ACP (n-C18:0ACP)  (cytosol)

41. Acyl-[acyl-carrier-protein] synthetase  (n-C14:1), EC 6.2.1.20
   Acyl carrier protein + ATP + Tetradecenoate (n-C14:1) => AMP + Diphosphate + Cis-tetradec-7-enoyl-[acyl-carrier protein] (n-C14:1)  (cytosol)
   Genes: WP_039912740.1

42. Fatty-acyl-ACP hydrolase, EC 3.1.2.14
   H2O + Cis-tetradec-7-enoyl-[acyl-carrier protein] (n-C14:1) => Acyl carrier protein + H+ + Tetradecenoate (n-C14:1)  (cytosol)
   Genes: WP_039913419.1

43. Acyl-[acyl-carrier-protein] synthetase  (n-C16:0), EC 6.2.1.20
   Acyl carrier protein + ATP + Hexadecanoate (n-C16:0) => AMP + Palmitoyl-ACP (n-C16:0ACP) + Diphosphate  (cytosol)
   Genes: WP_039912740.1

44. Fatty-acyl-ACP hydrolase, EC 3.1.2.14
   H2O + Palmitoyl-ACP (n-C16:0ACP) => Acyl carrier protein + H+ + Hexadecanoate (n-C16:0)  (cytosol)
   Genes: WP_039913419.1

45. Acyl-[acyl-carrier-protein] synthetase  (n-C16:1)
   Acyl carrier protein + ATP + Hexadecenoate (n-C16:1) => AMP + Cis-hexadec-9-enoyl-[acyl-carrier protein] (n-C16:1) + Diphosphate  (cytosol)
   Genes: WP_039912740.1

46. Fatty-acyl-ACP hydrolase, EC 3.1.2.14
   H2O + Cis-hexadec-9-enoyl-[acyl-carrier protein] (n-C16:1) => Acyl carrier protein + H+ + Hexadecenoate (n-C16:1)  (cytosol)
   Genes: WP_039913419.1

47. Acyl-[acyl-carrier-protein] synthetase  (n-C18:1)
   Acyl carrier protein + ATP + Octadecenoate (n-C18:1) => AMP + Cis-octadec-11-enoyl-[acyl-carrier protein] (n-C18:1) + Diphosphate  (cytosol)
   Genes: WP_039912740.1

48. Acyl-[acyl-carrier-protein] synthetase  (n-C18:0), EC 6.2.1.20
   Acyl carrier protein + ATP + Octadecanoate (n-C18:0) => AMP + Octadecanoyl-ACP (n-C18:0ACP) + Diphosphate  (cytosol)
   Genes: WP_039912740.1

49. Acyl-[acyl-carrier-protein] synthetase  (n-C12:0), EC 6.2.1.
   Acyl carrier protein + ATP + Dodecanoate (n-C12:0) => AMP + Dodecanoyl-ACP (n-C12:0ACP) + Diphosphate  (cytosol)
   Genes: WP_039912740.1

50. 3-oxoacyl-[acyl-carrier-protein] synthase (n-C14:0), EC 2.3.1.86
   Dodecanoyl-ACP (n-C12:0ACP) + H+ + Malonyl-[acyl-carrier protein] => 3-Oxotetradecanoyl-[acyl-carrier protein] + Acyl carrier protein + CO2  (cytosol)
   Genes: WP_039911818.1 or WP_039912490.1 or WP_039912622.1 or WP_039916265.1 or WP_052417372.1 or WP_052417528.1

51. 3-oxoacyl-[acyl-carrier-protein] reductase (n-C14:0), EC 2.3.1.86
   3-Oxotetradecanoyl-[acyl-carrier protein] + H+ + NADPH <=> (R)-3-Hydroxytetradecanoyl-[acyl-carrier protein] + NADP+  (cytosol)
   Genes: WP_039914043.1 or WP_039917984.1 or WP_039918679.1 or WP_052417739.1 or WP_084128648.1

52. 3-hydroxyacyl-[acyl-carrier-protein] dehydratase (n-C14:0), EC 4.2.1.59
   (R)-3-Hydroxytetradecanoyl-[acyl-carrier protein] => H2O + Trans-Tetradec-2-enoyl-[acyl-carrier protein]  (cytosol)
   Genes: WP_039911929.1 or WP_039912623.1

53. Enoyl-[acyl-carrier-protein] reductase (NADH) (n-C14:0), EC 2.3.1.-
   H+ + NADH + Trans-Tetradec-2-enoyl-[acyl-carrier protein] => Myristoyl-ACP (n-C14:0ACP) + NAD+  (cytosol)

54. Fatty-acyl-ACP hydrolase, EC 3.1.2.14
   H2O + Myristoyl-ACP (n-C14:0ACP) => Acyl carrier protein + H+ + Tetradecanoate (n-C14:0)  (cytosol)
   Genes: WP_039913419.1

55. Acyl-[acyl-carrier-protein] synthetase  (n-C10:0), EC 6.2.1.20
   Acyl carrier protein + ATP + Decanoate (n-C10:0) => AMP + Decanoyl-ACP (n-C10:0ACP) + Diphosphate  (cytosol)
   Genes: WP_039912740.1

56. 3-oxoacyl-[acyl-carrier-protein] synthase (n-C12:0), EC 2.3.1.86
   Decanoyl-ACP (n-C10:0ACP) + H+ + Malonyl-[acyl-carrier protein] => 3-Oxododecanoyl-[acyl-carrier protein] + Acyl carrier protein + CO2  (cytosol)
   Genes: WP_039911818.1 or WP_039912490.1 or WP_039912622.1 or WP_039916265.1 or WP_052417372.1 or WP_052417528.1

57. 3-oxoacyl-[acyl-carrier-protein] reductase (n-C12:0), EC 2.3.1.86
   3-Oxododecanoyl-[acyl-carrier protein] + H+ + NADPH <=> (R)-3-Hydroxydodecanoyl-[acyl-carrier protein] + NADP+  (cytosol)
   Genes: WP_039914043.1 or WP_039917984.1 or WP_039918679.1 or WP_052417739.1 or WP_084128648.1

58. 3-hydroxyacyl-[acyl-carrier-protein] dehydratase (n-C12:0), EC 4.2.1.59
   (R)-3-Hydroxydodecanoyl-[acyl-carrier protein] => H2O + Trans-Dodec-2-enoyl-[acyl-carrier protein]  (cytosol)
   Genes: WP_039911929.1 or WP_039912623.1

59. Enoyl-[acyl-carrier-protein] reductase (NADPH) (n-C12:0), EC 2.3.1.86
   H+ + NADPH + Trans-Dodec-2-enoyl-[acyl-carrier protein] => Dodecanoyl-ACP (n-C12:0ACP) + NADP+  (cytosol)

60. Fatty-acyl-ACP hydrolase, EC 3.1.2.21
   Dodecanoyl-ACP (n-C12:0ACP) + H2O => Acyl carrier protein + Dodecanoate (n-C12:0) + H+  (cytosol)
   Genes: WP_039913419.1

61. Acyl-[acyl-carrier-protein] synthetase  (n-C8:0), EC 6.2.1.
   Acyl carrier protein + ATP + Octanoate (n-C8:0) => AMP + Octanoyl-ACP (n-C8:0ACP) + Diphosphate  (cytosol)
   Genes: WP_039912740.1

62. Fatty-acyl-ACP hydrolase, EC 3.1.2.21
   H2O + Octanoyl-ACP (n-C8:0ACP) => Acyl carrier protein + H+ + Octanoate (n-C8:0)  (cytosol)
   Genes: WP_039913419.1

63. Fatty-acyl-ACP hydrolase, EC 3.1.2.21
   Decanoyl-ACP (n-C10:0ACP) + H2O => Acyl carrier protein + Decanoate (n-C10:0) + H+  (cytosol)
   Genes: WP_039913419.1

64. Enoyl-[acyl-carrier-protein] reductase (NADPH) (n-C8:0), EC 2.3.1.86
   H+ + NADPH + Trans-Oct-2-enoyl-[acyl-carrier protein] => NADP+ + Octanoyl-ACP (n-C8:0ACP)  (cytosol)

65. D-alanine-D-alanine ligase (reversible), EC 6.3.2.4
   2 D-Alanine + ATP <=> ADP + D-Alanyl-D-alanine + H+ + Phosphate  (cytosol)
   Genes: WP_039914855.1

66. UDP-N-acetylmuramoyl-L-alanyl-D-glutamyl-meso-2,6-diaminopimeloyl-D-alanyl-D-alanine synthetase, EC 6.3.2.10
   D-Alanyl-D-alanine + ATP + UDP-N-acetylmuramoyl-L-alanyl-D-gamma-glutamyl-meso-2,6-diaminopimelate => ADP + H+ + Phosphate + UDP-N-acetylmuramoyl-L-alanyl-D-glutamyl-meso-2,6-diaminopimeloyl-D-alanyl-D-alanine  (cytosol)
   Genes: WP_039914866.1

67. Phospho-N-acetylmuramoyl-pentapeptide-transferase (meso-2,6-diaminopimelate), EC 2.7.8.13
   Undecaprenyl phosphate + UDP-N-acetylmuramoyl-L-alanyl-D-glutamyl-meso-2,6-diaminopimeloyl-D-alanyl-D-alanine => Undecaprenyl-diphospho-N-acetylmuramoyl-L-alanyl-D-glutamyl-meso-2,6-diaminopimeloyl-D-alanyl-D-alanine + UMP  (cytosol)
   Genes: WP_039914865.1

68. UDP-N-acetylglucosamine-N-acetylmuramyl-(pentapeptide)pyrophosphoryl-undecaprenol N-acetylglucosamine transferase, EC 2.4.1.227
   UDP-N-acetyl-D-glucosamine + Undecaprenyl-diphospho-N-acetylmuramoyl-L-alanyl-D-glutamyl-meso-2,6-diaminopimeloyl-D-alanyl-D-alanine => H+ + Undecaprenyl-diphospho-N-acetylmuramoyl-(N-acetylglucosamine)-L-ala-D-glu-meso-2,6-diaminopimeloyl-D-ala-D-ala + UDP  (cytosol)
   Genes: WP_039914859.1 or WP_039918508.1

69. Fatty-acid-CoA ligase (decanoate transport via vectoral Co-A coupling)
   ATP [cytosol] + CoA [cytosol] + Decanoate (n-C10:0) [periplasm] + H+ [periplasm] => AMP [cytosol] + Decanoyl-CoA (n-C10:0CoA) [cytosol] + H+ [cytosol] + Diphosphate [cytosol]
   Genes: WP_039913198.1

70. Fatty-acid-CoA ligase (dodecanoate transport via vectoral Co-A coupling)
   ATP [cytosol] + CoA [cytosol] + Dodecanoate (n-C12:0) [periplasm] + H+ [periplasm] => AMP [cytosol] + Dodecanoyl-CoA (n-C12:0CoA) [cytosol] + H+ [cytosol] + Diphosphate [cytosol]
   Genes: WP_039913198.1

71. Fatty-acid-CoA ligase (tetradecanoate transport via vectoral Co-A coupling)
   ATP [cytosol] + CoA [cytosol] + H+ [periplasm] + Tetradecanoate (n-C14:0) [periplasm] => AMP [cytosol] + H+ [cytosol] + Diphosphate [cytosol] + Tetradecanoyl-CoA (n-C14:0CoA) [cytosol]
   Genes: WP_039913198.1

72. Fatty-acid-CoA thioesterase (tetradecanoate), EC 3.1.2.2
   H2O + Tetradecanoyl-CoA (n-C14:0CoA) => CoA + H+ + Tetradecanoate (n-C14:0)  (cytosol)
   Genes: WP_039916820.1

73. Fatty-acid-CoA ligase (tetradecenoate transport via vectoral Co-A coupling)
   ATP [cytosol] + CoA [cytosol] + H+ [periplasm] + Tetradecenoate (n-C14:1) [periplasm] => AMP [cytosol] + H+ [cytosol] + Diphosphate [cytosol] + Tetradecenoyl-CoA (n-C14:1CoA) [cytosol]
   Genes: WP_039913198.1

74. Fatty-acid-CoA ligase (hexadecanoate transport via vectoral Co-A coupling)
   ATP [cytosol] + CoA [cytosol] + H+ [periplasm] + Hexadecanoate (n-C16:0) [periplasm] => AMP [cytosol] + H+ [cytosol] + Palmitoyl-CoA (n-C16:0CoA) [cytosol] + Diphosphate [cytosol]
   Genes: WP_039913198.1

75. Fatty-acid-CoA thioesterase (hexadecanoate), EC 3.1.2.22
   H2O + Palmitoyl-CoA (n-C16:0CoA) => CoA + H+ + Hexadecanoate (n-C16:0)  (cytosol)
   Genes: WP_039916820.1

76. Fatty-acid-CoA ligase (hexadecenoate transport via vectoral Co-A coupling)
   ATP [cytosol] + CoA [cytosol] + H+ [periplasm] + Hexadecenoate (n-C16:1) [periplasm] => AMP [cytosol] + H+ [cytosol] + Hexadecenoyl-CoA (n-C16:1CoA) [cytosol] + Diphosphate [cytosol]
   Genes: WP_039913198.1

77. Fatty-acid-CoA thioesterase (hexadecenoate)
   H2O + Hexadecenoyl-CoA (n-C16:1CoA) => CoA + H+ + Hexadecenoate (n-C16:1)  (cytosol)
   Genes: WP_039916820.1

78. Fatty-acid-CoA ligase (octadecanoate transport via vectoral Co-A coupling)
   ATP [cytosol] + CoA [cytosol] + H+ [periplasm] + Octadecanoate (n-C18:0) [periplasm] => AMP [cytosol] + H+ [cytosol] + Diphosphate [cytosol] + Stearoyl-CoA (n-C18:0CoA) [cytosol]
   Genes: WP_039913198.1

79. Fatty-acid-CoA ligase (octadecenoate transport via vectoral Co-A coupling)
   ATP [cytosol] + CoA [cytosol] + H+ [periplasm] + Octadecenoate (n-C18:1) [periplasm] => AMP [cytosol] + H+ [cytosol] + Octadecenoyl-CoA (n-C18:1CoA) [cytosol] + Diphosphate [cytosol]
   Genes: WP_039913198.1

80. Fatty-acid-CoA ligase (hexanoate transport via vectoral Co-A coupling)
   ATP [cytosol] + CoA [cytosol] + H+ [periplasm] + Hexanoate (n-C6:0) [periplasm] => AMP [cytosol] + H+ [cytosol] + Hexanoyl-CoA (n-C6:0CoA) [cytosol] + Diphosphate [cytosol]
   Genes: WP_039913198.1

81. Fatty-acid-CoA ligase (octanoate transport via vectoral Co-A coupling)
   ATP [cytosol] + CoA [cytosol] + H+ [periplasm] + Octanoate (n-C8:0) [periplasm] => AMP [cytosol] + H+ [cytosol] + Octanoyl-CoA (n-C8:0CoA) [cytosol] + Diphosphate [cytosol]
   Genes: WP_039913198.1

82. Glucosamine-1-phosphate N-acetyltransferase, EC 2.3.1.157
   Acetyl-CoA + D-Glucosamine 1-phosphate => N-Acetyl-D-glucosamine 1-phosphate + CoA + H+  (cytosol)
   Genes: WP_039912754.1 or WP_039916307.1

83. UDP-N-acetylglucosamine diphosphorylase, EC 2.7.7.23
   N-Acetyl-D-glucosamine 1-phosphate + H+ + UTP => Diphosphate + UDP-N-acetyl-D-glucosamine  (cytosol)
   Genes: WP_039912754.1 or WP_039916307.1

84. UDP-N-acetylglucosamine 1-carboxyvinyltransferase, EC 2.5.1.7
   Phosphoenolpyruvate + UDP-N-acetyl-D-glucosamine => Phosphate + UDP-N-acetyl-3-O-(1-carboxyvinyl)-D-glucosamine  (cytosol)
   Genes: WP_039918230.1

85. UDP-N-acetylenolpyruvoylglucosamine reductase, EC 1.3.1.98
   H+ + NADPH + UDP-N-acetyl-3-O-(1-carboxyvinyl)-D-glucosamine => NADP+ + UDP-N-acetylmuramate  (cytosol)
   Genes: WP_039917619.1

86. UDP-N-acetylmuramoyl-L-alanine synthetase, EC 6.3.2.8
   L-Alanine + ATP + UDP-N-acetylmuramate => ADP + H+ + Phosphate + UDP-N-acetylmuramoyl-L-alanine  (cytosol)
   Genes: WP_052417490.1

87. UDP-N-acetylmuramoyl-L-alanyl-D-glutamate synthetase, EC 6.3.2.9
   ATP + D-Glutamate + UDP-N-acetylmuramoyl-L-alanine => ADP + H+ + Phosphate + UDP-N-acetylmuramoyl-L-alanyl-D-glutamate  (cytosol)
   Genes: WP_039914862.1

88. UDP-N-acetylmuramoyl-L-alanyl-D-glutamyl-meso-2,6-diaminopimelate synthetase, EC 6.3.2.13
   Meso-2,6-Diaminoheptanedioate + ATP + UDP-N-acetylmuramoyl-L-alanyl-D-glutamate => ADP + H+ + Phosphate + UDP-N-acetylmuramoyl-L-alanyl-D-gamma-glutamyl-meso-2,6-diaminopimelate  (cytosol)
   Genes: WP_052417445.1

89. Glucose-1-phosphate thymidylyltransferase, EC 2.7.7.24
   DTTP + D-Glucose 1-phosphate + H+ => DTDPglucose + Diphosphate  (cytosol)
   Genes: WP_039915843.1

90. DTDPglucose 4,6-dehydratase, EC 4.2.1.46
   DTDPglucose => DTDP-4-dehydro-6-deoxy-D-glucose + H2O  (cytosol)
   Genes: WP_039913728.1 or WP_039915845.1 or WP_039915847.1 or WP_084128168.1

91. DTDP-4-dehydrorhamnose 3,5-epimerase, EC 5.1.3.13
   DTDP-4-dehydro-6-deoxy-D-glucose => DTDP-4-dehydro-6-deoxy-L-mannose  (cytosol)
   Genes: WP_039915841.1

92. DTDP-4-dehydrorhamnose reductase, EC 1.1.1.133
   DTDP-4-dehydro-6-deoxy-L-mannose + H+ + NADPH => DTDP-L-rhamnose + NADP+  (cytosol)
   Genes: WP_039915844.1

93. UTP-glucose-1-phosphate uridylyltransferase (irreversible), EC 2.7.7.9
   D-Glucose 1-phosphate + H+ + UTP => Diphosphate + UDPglucose  (cytosol)
   Genes: WP_039912754.1 or WP_039913827.1

94. UDPglucose 6-dehydrogenase, EC 1.1.1.22
   H2O + 2 NAD+ + UDPglucose => 3 H+ + 2 NADH + UDP-D-glucuronate  (cytosol)
   Genes: WP_039913821.1

95. Glutamine-fructose-6-phosphate transaminase, EC 2.6.1.16
   D-Fructose 6-phosphate + L-Glutamine => D-Glucosamine 6-phosphate + L-Glutamate  (cytosol)
   Genes: WP_039916154.1

96. Phosphoglucosamine mutase, EC 5.4.2.10
   D-Glucosamine 1-phosphate <=> D-Glucosamine 6-phosphate  (cytosol)
   Genes: WP_039911901.1 or WP_039913996.1

97. Glutamate racemase, EC 5.1.1.3
   D-Glutamate <=> L-Glutamate  (cytosol)
   Genes: WP_084128119.1

98. Myo-inositol 1-phosphatase, EC 3.1.3.25
   H2O + 1D-myo-Inositol 1-phosphate => Myo-Inositol + Phosphate  (cytosol)
   Genes: WP_039914181.1

99. Undecaprenyl-diphosphatase
   H2O + Undecaprenyl diphosphate => H+ + Phosphate + Undecaprenyl phosphate  (cytosol)
   Genes: WP_039915680.1

100. GDP-mannose phyrophosphatase, EC 3.6.1.21
   GDP-D-mannose + H2O => GMP + 2 H+ + D-Mannose 1-phosphate  (cytosol)
   Genes: WP_039916571.1

101. Mannose-1-phosphate guanylyltransferase (GDP), EC 2.7.7.22
   GDP + H+ + D-Mannose 1-phosphate => GDP-D-mannose + Phosphate  (cytosol)
   Genes: WP_039913823.1

Subsystem: Cell Envelope Biosynthesis